Fructose and mannose metabolism - Cyanidioschyzon merolae
KEGG pathway cme00051
Organism: Cyanidioschyzon merolae (Eukaryotes > Plants > Red algae > Bangiophyceae)
Genes are placed on KEGG's reference pathway by orthology. The organism may not use every step.
Class: Metabolism > Carbohydrate metabolism

GDP-Man biosynthesis, Fru-6P => GDP-Man (module M01000, complete in this genome):
1. D-Fructose 6-phosphate <=> D-Mannose 6-phosphate. D-Mannose 6-phosphate <=> D-Fructose 6-phosphate (R00772, EC 5.3.1.8). Catalysed by mannose-6-phosphate isomerase: CYME_CMQ359C.
2. D-Mannose 6-phosphate <=> D-Mannose 1-phosphate (R01818, EC 5.4.2.8). Catalysed by phosphomannomutase: CYME_CMT314C.
3. D-Mannose 1-phosphate => GDP-mannose. GTP + D-Mannose 1-phosphate <=> Diphosphate + GDP-mannose (R00885, EC 2.7.7.13). Catalysed by mannose-1-phosphate guanylyltransferase: CYME_CML145C, CYME_CMO003C.

Further reactions:
D-Fructose => D-Fructose 6-phosphate. ATP + D-Fructose <=> ADP + D-Fructose 6-phosphate (R00760, EC 2.7.1.4). Catalysed by fructokinase: CYME_CMG166C.
D-Fructose 6-phosphate => D-Fructose 1,6-bisphosphate. ATP + D-Fructose 6-phosphate <=> ADP + D-Fructose 1,6-bisphosphate (R00756, EC 2.7.1.11). Catalysed by 6-phosphofructokinase 1: CYME_CMI162C, CYME_CMM196C.
D-Fructose 1,6-bisphosphate => D-Fructose 6-phosphate. D-Fructose 1,6-bisphosphate + H2O <=> D-Fructose 6-phosphate + Orthophosphate (R00762, EC 3.1.3.11). Catalysed by fructose-1,6-bisphosphatase I: CYME_CMD041C, CYME_CMP129C, CYME_CMO245C.
D-Fructose 6-phosphate <=> D-Fructose 1,6-bisphosphate. Diphosphate + D-Fructose 6-phosphate <=> Orthophosphate + D-Fructose 1,6-bisphosphate (R00764, EC 2.7.1.90). Catalysed by diphosphate-dependent phosphofructokinase: CYME_CMH052C.
D-Fructose 1,6-bisphosphate <=> D-Glyceraldehyde 3-phosphate. D-Fructose 1,6-bisphosphate <=> Glycerone phosphate + D-Glyceraldehyde 3-phosphate (R01068, EC 4.1.2.13). Catalysed by fructose-bisphosphate aldolase, class I: CYME_CME145C, CYME_CMI049C.
D-Glyceraldehyde 3-phosphate <=> Glycerone phosphate (R01015, EC 5.3.1.1). Catalysed by triosephosphate isomerase (TIM): CYME_CMQ172C.
D-Fructose 1-phosphate <=> Glycerone phosphate + D-Glyceraldehyde (R02568, EC 4.1.2.13). Catalysed by fructose-bisphosphate aldolase, class I: CYME_CME145C, CYME_CMI049C.
D-Sorbitol <=> D-Fructose. D-Sorbitol + NAD+ <=> D-Fructose + NADH + H+ (R00875, EC 1.1.1.14). Catalysed by L-iditol 2-dehydrogenase: CYME_CMA009C.

Modules complete in this genome:
GDP-Man biosynthesis, Fru-6P => GDP-Man (M01000)
